Nicotinate and nicotinamide metabolism in [Faecalibacterium] sp. CAG:74 (metagenomic species pangenome msp_0034)
Subsystem of Gut microbiome atlas model msp_0034, a genome-scale metabolic model of [Faecalibacterium] sp. CAG:74 (metagenomic species pangenome msp_0034). It holds 12 reactions.
The model file names no subsystems; reactions are grouped by the subsystem or pathway that their identifiers have in BiGG, VMH, KEGG or MetaCyc, so a group may be only a fragment of its pathway.

1. ATP:NAD+ 2'-phosphotransferase, EC 2.7.1.23
   ATP + NAD -> NADP + ADP  (cytosol)

2. ATP:nicotinamide-nucleotide adenylyltransferase, EC 2.7.7.1, 2.7.7.18
   ATP + Nicotinamide ribonucleotide <-> NAD + PPi  (cytosol)

3. Nicotinamide-D-ribonucleotide amidohydrolase, EC 3.5.1.42
   H2O + Nicotinamide ribonucleotide -> NH3 + Nicotinate ribonucleotide  (cytosol)

4. Nicotinate D-ribonucleotide:pyrophosphate phosphoribosyltransferase, EC 2.4.2.11
   PPi + Nicotinate ribonucleotide <-> H+ + PRPP + Niacin  (cytosol)

5. Nicotinate D-ribonucleoside:orthophosphate ribosyltransferase, EC 2.4.2.1
   Phosphate + Nicotinate D-ribonucleoside <-> Niacin + Ribose 1-phosphate  (cytosol)

6. N-Ribosylnicotinamide:orthophosphate ribosyltransferase, EC 2.4.2.1
   Phosphate + N-Ribosylnicotinamide <-> Nicotinamide + Ribose 1-phosphate  (cytosol)

7. Nicotinamide amidohydrolase, EC 3.5.1.19
   H2O + Nicotinamide -> NH3 + Niacin  (cytosol)

8. ATP:nicotinamide-nucleotide adenylyltransferase, EC 2.7.7.1, 2.7.7.18
   ATP + Nicotinate ribonucleotide <-> PPi + Deamido-NAD  (cytosol)

9. Deamido-NAD+:L-glutamine amido-ligase (AMP-forming), EC 6.3.5.1
   H2O + ATP + L-Glutamine + Deamido-NAD -> NAD + PPi + AMP + L-Glutamate  (cytosol)

10. Nicotinate D-ribonucleotide phosphohydrolase, EC 3.1.3.5
   H2O + Nicotinate ribonucleotide -> Phosphate + H+ + Nicotinate D-ribonucleoside  (cytosol)

11. Nicotinamide ribonucleotide phosphohydrolase, EC 3.1.3.5
   H2O + Nicotinamide ribonucleotide -> Phosphate + H+ + N-Ribosylnicotinamide  (cytosol)

12. N-Ribosylnicotinamide ribohydrolase, EC 3.2.2.1
   H2O + N-Ribosylnicotinamide -> H+ + D-Ribose + Nicotinamide  (cytosol)